# O-Antigen nucleotide sugar biosynthesis - Candidatus Nanopelagicus hibericus
KEGG pathway nhi00541
Organism: Candidatus Nanopelagicus hibericus (Prokaryotes > Bacteria > Actinomycetota > Nanopelagicus)
Derived from the reference map by orthology, which does not show that the pathway is active here.
Only part of this genome's gene assignments is listed here.
Class: Metabolism > Glycan biosynthesis and metabolism

[Reactions]
- UDP-N-acetyl-alpha-D-glucosamine => UDP-2-acetamido-2,6-dideoxy-beta-L-arabino-hexos-4-ulose. UDP-N-acetyl-alpha-D-glucosamine <=> UDP-2-acetamido-2,6-dideoxy-beta-L-arabino-hexos-4-ulose + H2O (R09697, EC 4.2.1.115). Catalysed by UDP-N-acetylglucosamine 4,6-dehydratase: B1s21160_00145.
- GDP-4-dehydro-6-deoxy-D-mannose => GDP-4-amino-4,6-dideoxy-alpha-D-mannose. GDP-4-amino-4,6-dideoxy-alpha-D-mannose + 2-Oxoglutarate <=> GDP-4-dehydro-6-deoxy-D-mannose + L-Glutamate (R10460, EC 2.6.1.102). Catalysed by perosamine synthetase: B1s21160_05750.
- N,N'-Diacetyllegionaminate => CMP-N,N'-diacetyllegionaminate. CTP + N,N'-Diacetyllegionaminate <=> CMP-N,N'-diacetyllegionaminate + Diphosphate (R10182, EC 2.7.7.82). Catalysed by CMP-N,N'-diacetyllegionaminic acid synthase: B1s21160_05765.
- D-Mannose 1-phosphate <=> GDP-mannose. GTP + D-Mannose 1-phosphate <=> Diphosphate + GDP-mannose (R00885, EC 2.7.7.13). Catalysed by mannose-1-phosphate guanylyltransferase: B1s21160_01145.
- N-Acetyl-alpha-D-glucosamine 1-phosphate => UDP-N-acetyl-alpha-D-glucosamine. UTP + N-Acetyl-alpha-D-glucosamine 1-phosphate <=> Diphosphate + UDP-N-acetyl-alpha-D-glucosamine (R00416, EC 2.7.7.23). Catalysed by bifunctional UDP-N-acetylglucosamine pyrophosphorylase / glucosamine-1-phosphate N-acetyltransferase: B1s21160_05340.
